Organism: Brassica oleracea
Source: MapMan bin assignment (PLAZA 5.0)

Genes assigned to this bin (9):
BolC1t03721H, BolC3t15525H, BolC4t23903H, BolC4t24231H, BolC4t27209H, BolC5t29671H, BolC8t49044H, BolC9t54999H, BolC9t59517H

MapMan bin: Photosynthesis > photophosphorylation > linear electron flow > ferredoxin electron carrier activities > NADP-reduction-targeted ferredoxin (Fd)
Identifier: 1.1.5.1.1
Parent bin: Photosynthesis > photophosphorylation > linear electron flow > ferredoxin electron carrier activities
